Pathway: Taurine and hypotaurine metabolism - Iodobacter ciconiae
KEGG pathway iod00430
Organism: Iodobacter ciconiae (Prokaryotes > Bacteria > Betaproteobacteria > Iodobacter)
Genes are placed on KEGG's reference pathway by orthology. The organism may not use every step.
Class: Metabolism > Metabolism of other amino acids

## Phosphate acetyltransferase-acetate kinase pathway, acetyl-CoA => acetate (module M00579, complete in this genome)
1) Acetyl-CoA <=> Acetyl phosphate. Acetyl-CoA + Orthophosphate <=> CoA + Acetyl phosphate (R00230, EC 2.3.1.8). Catalysed by phosphate acetyltransferase: EJO50_14910; phosphate acetyltransferase: EJO50_07175.
2) Acetyl phosphate <=> Acetate. ATP + Acetate <=> ADP + Acetyl phosphate (R00315, EC 2.7.2.1). Catalysed by acetate kinase: EJO50_13525, EJO50_14905.

## Further reactions
* L-Glutamate => 2-Oxoglutarate. L-Glutamate + NAD+ + H2O <=> 2-Oxoglutarate + Ammonia + NADH + H+ (R00243, EC 1.4.1.2). Catalysed by glutamate dehydrogenase: EJO50_06670.
* Taurine => 5-L-Glutamyl-taurine. (5-L-Glutamyl)-peptide + Taurine <=> Peptide + 5-L-Glutamyl-taurine (R01687, EC 2.3.2.2). Catalysed by gamma-glutamyltranspeptidase / glutathione hydrolase: ggt (EJO50_05695).

## Modules complete in this genome
* Phosphate acetyltransferase-acetate kinase pathway, acetyl-CoA => acetate (M00579)
